7,8-dihydroneopterin triphosphate biosynthesis in Brucella cytisi

Class: Cofactor biosynthesis. Proteins placed by automatic annotation (unreviewed entries).

Sub-pathway: 7,8-dihydroneopterin triphosphate from GTP
Step 1 of 1: GTP cyclohydrolase I (EC 3.5.4.16). Genes: folE (BLA27_17540, A0A1J6I3B7)
  GTP + H2O = 7,8-dihydroneopterin 3'-triphosphate + formate + H(+) [RHEA:17473]
